Organism: Monilinia vaccinii-corymbosi. Proteins placed by automatic annotation (unreviewed entries).

Sub-pathway: 2-oxobutanoate from L-threonine
Step 1 of 1: threonine ammonia-lyase (EC 4.3.1.19). Genes: DSL72_000494 (A0A8A3NZ48)
  L-threonine = 2-oxobutanoate + NH4(+) [RHEA:22108]

Sub-pathway: L-isoleucine from 2-oxobutanoate
Step 1 of 4: acetolactate synthase (EC 2.2.1.6). Genes: DSL72_003588 (A0A8A3P656)
  2 pyruvate + H(+) = (2S)-2-acetolactate + CO2 [RHEA:25249]
Step 2 of 4: ketol-acid reductoisomerase (NADP(+)) (EC 1.1.1.86); ketol-acid reductoisomerase [NAD(P)(+)] (EC 1.1.1.383). Genes: DSL72_001081 (A0A8A3P5F3)
  (2R)-2,3-dihydroxy-3-methylbutanoate + NADP(+) = (2S)-2-acetolactate + NADPH + H(+) [RHEA:22068]
  (2R,3R)-2,3-dihydroxy-3-methylpentanoate + NADP(+) = (S)-2-ethyl-2-hydroxy-3-oxobutanoate + NADPH + H(+) [RHEA:13493]
Step 3 of 4: dihydroxy-acid dehydratase (EC 4.2.1.9). Genes: DSL72_003809 (A0A8A3P2A5)
  (2R,3R)-2,3-dihydroxy-3-methylpentanoate = (S)-3-methyl-2-oxopentanoate + H2O [RHEA:27694]
  (2R)-2,3-dihydroxy-3-methylbutanoate = 3-methyl-2-oxobutanoate + H2O [RHEA:24809]

Not placed at a step:
Other members. Genes: DSL72_001146 (A0A8A3P9Y2)

Pathway: L-isoleucine biosynthesis (amino-acid biosynthesis) in Monilinia vaccinii-corymbosi.
